FAD biosynthesis in Haloarcula vallismortis ATCC 29715

Class: Cofactor biosynthesis. Proteins placed by automatic annotation (unreviewed entries).

Sub-pathway: FAD from FMN
Step 1 of 1: FAD synthase (EC 2.7.7.2). Genes: ribL (C437_17201, M0J162)
  FMN + ATP + H(+) = FAD + diphosphate [RHEA:17237]
